Adenosylcobalamin biosynthesis in Sphingomonas pokkalii

Class: Cofactor biosynthesis. Proteins placed by automatic annotation (unreviewed entries).

Sub-pathway: cob(II)yrinate a,c-diamide from sirohydrochlorin (anaerobic route)
Step 10 of 10: cobyrinate a,c-diamide synthase (glutamine-hydrolyzing) (EC 6.3.5.11). Genes: cbiA (DD559_14025, A0A2U0SG14)
  cob(II)yrinate + 2 L-glutamine + 2 ATP + 2 H2O = cob(II)yrinate a,c diamide + 2 L-glutamate + 2 ADP + 2 phosphate + 2 H(+) [RHEA:26289]

Sub-pathway: adenosylcobalamin from cob(II)yrinate a,c-diamide
Step 2 of 7: corrinoid adenosyltransferase (EC 2.5.1.17). Genes: DD559_11375 (A0A2U0SER7), cobO (DD559_14035, A0A2U0SG25)
  2 cob(II)alamin + reduced [electron-transfer flavoprotein] + 2 ATP = 2 adenosylcob(III)alamin + 2 triphosphate + oxidized [electron-transfer flavoprotein] + 3 H(+) [RHEA:28671]
  2 cob(II)yrinate a,c diamide + reduced [electron-transfer flavoprotein] + 2 ATP = 2 adenosylcob(III)yrinate a,c-diamide + 2 triphosphate + oxidized [electron-transfer flavoprotein] + 3 H(+) [RHEA:11528]
Step 5 of 7: adenosylcobinamide-phosphate guanylyltransferase (EC 2.7.7.62); adenosylcobinamide kinase (EC 2.7.1.156). Genes: DD559_18210 (A0A2U0SI59)
  adenosylcob(III)inamide phosphate + GTP + H(+) = adenosylcob(III)inamide-GDP + diphosphate [RHEA:22712]
  adenosylcob(III)inamide + ATP = adenosylcob(III)inamide phosphate + ADP + H(+) [RHEA:15769]
  adenosylcob(III)inamide + GTP = adenosylcob(III)inamide phosphate + GDP + H(+) [RHEA:15765]
Step 7 of 7: adenosylcobinamide-GDP ribazoletransferase (EC 2.7.8.26). Genes: cobS (DD559_18230, A0A2U0SI47)
  alpha-ribazole + adenosylcob(III)inamide-GDP = adenosylcob(III)alamin + GMP + H(+) [RHEA:16049]
  alpha-ribazole 5'-phosphate + adenosylcob(III)inamide-GDP = adenosylcob(III)alamin 5'-phosphate + GMP + H(+) [RHEA:23560]

Not placed at a step:
Other members. Genes: DD559_13990 (A0A2U0SG10), cobM (DD559_14020, A0A2U0SG17), DD559_14005 (A0A2U0SG18), DD559_14010 (A0A2U0SG43), cobI (DD559_13995, A0A2U0SG92), cobJ (DD559_14000, A0A2U0SGA8), cobQ (DD559_18215, A0A2U0SI61), cobD (DD559_18220, A0A2U0SI63)
